Benzoate degradation - Thiohalocapsa sp. PB-PSB1
KEGG pathway thip00362
Organism: Thiohalocapsa sp. PB-PSB1 (Prokaryotes > Bacteria > other Gammaproteobacteria > Thiohalocapsa)
Genes are placed on KEGG's reference pathway by orthology. The organism may not use every step.
Class: Metabolism > Xenobiotics biodegradation and metabolism

[Reactions]
- 2-Oxo-2,3-dihydrofuran-5-acetate => 3-Oxoadipate. 2-Oxo-2,3-dihydrofuran-5-acetate + H2O <=> 3-Oxoadipate (R02991, EC 3.1.1.24). Catalysed by 3-oxoadipate enol-lactonase: N838_27090.
- 4-Hydroxy-2-oxopentanoate => Acetaldehyde + Pyruvate. Acetaldehyde + Pyruvate <=> 4-Hydroxy-2-oxopentanoate (R00750, EC 4.1.3.39). Catalysed by 4-hydroxy 2-oxovalerate aldolase: N838_24825, N838_12825.
- 3,4-Dihydroxybenzoate => 3-Carboxy-cis,cis-muconate. 3,4-Dihydroxybenzoate + Oxygen <=> 3-Carboxy-cis,cis-muconate (R01631, EC 1.13.11.3). Catalysed by protocatechuate 3,4-dioxygenase, beta subunit: N838_08885.
- Acetoacetyl-CoA => Acetyl-CoA. 2 Acetyl-CoA <=> CoA + Acetoacetyl-CoA (R00238, EC 2.3.1.9). Catalysed by acetyl-CoA C-acetyltransferase: bktB (N838_10280).
- Glutaconyl-1-CoA => Crotonoyl-CoA. Glutaconyl-1-CoA <=> Crotonoyl-CoA + CO2 (R03028, EC 1.3.8.6, 7.2.4.5). Catalysed by carboxybiotin decarboxylase: N838_05275; glutaconyl-CoA/methylmalonyl-CoA decarboxylase subunit gamma: N838_05280; glutaconyl-CoA/methylmalonyl-CoA decarboxylase subunit delta: N838_05285.
